A KEGG organism pathway
Organism: Amycolatopsis rhizosphaerihabitans (Prokaryotes > Bacteria > Actinomycetota > Amycolatopsis)
Derived from the reference map by orthology, which does not show that the pathway is active here.
Only part of this genome's gene assignments is listed here.

## Reactions
dTDP-glucose => dTDP-4-oxo-6-deoxy-D-glucose. dTDP-glucose <=> dTDP-4-oxo-6-deoxy-D-glucose + H2O (R06513, EC 4.2.1.46). Catalysed by dTDP-glucose 4,6-dehydratase: rfbB (AB5I40_21600).

Name of this pathway: Acarbose and validamycin biosynthesis - Amycolatopsis rhizosphaerihabitans
KEGG pathway arhi00525
Class: Metabolism > Biosynthesis of other secondary metabolites
